One subsystem of AGORA2 Bacteroides vulgatus PC510, a genome-scale metabolic model of Bacteroides vulgatus PC510, version 2.01: 22 reactions and 49 genes.

- ATP + Erythritol <-> ADP + D-Erythritol 4-phosphate in the cytosol. ATP:erythritol 4-phosphotransferase, encoded by WP_005842351.1.
- beta-D-fructofuranose 2,6-bisphosphate(4-) + H2O -> D-Fructose 6-phosphate + phosphate in the cytosol. Fructose-2, 6-Bisphosphate 2-Phosphatase (EC 3.1.3.46), encoded by CUU_RS12005 or CUU_RS12010 or WP_050540958.1 or CUU_RS08980.
- ADP + D-Fructose 6-phosphate <-> AMP + D-Fructose 1,6-bisphosphate + H+ in the cytosol. ADP:D-fructose-6-phosphate 1-phosphotransferase, encoded by CUU_RS06040 or WP_005848170.1.
- D-Mannose 6-phosphate <-> D-Fructose 6-phosphate in the cytosol. Mannose-6-Phosphate Isomerase (EC 5.3.1.8), encoded by WP_005842896.1 or CUU_RS09900.
- L-fucose <-> L-fuculose in the cytosol. L-fucose isomerase (EC 5.3.1.25), encoded by WP_005849650.1 or CUU_RS17910.
- ATP + D-Mannose -> ADP + H+ + D-Mannose 6-phosphate in the cytosol. Hexokinase (D-Mannose:ATP) (EC 2.7.1.1, 2.7.1.7), no gene assigned.
- D-Mannose 1-phosphate <-> D-Mannose 6-phosphate in the cytosol. Phosphomannomutase (EC 5.4.2.8), encoded by CUU_RS09830.
- GTP + H+ + D-Mannose 1-phosphate -> GDP-alpha-D-mannose(2-) + Diphosphate in the cytosol. mannose-1-phosphate guanylyltransferase (EC 2.7.7.13), encoded by (CUU_RS04635 or WP_005851496.1 or WP_005845400.1 or WP_005844777.1) or (CUU_RS04635 or WP_005851496.1 or WP_005845400.1 or WP_005844777.1).
- GDP-alpha-D-mannose(2-) -> GDP-4-dehydro-6-deoxy-alpha-D-mannose(2-) + H2O in the cytosol. GDP-D-Mannose Dehydratase (EC 4.2.1.47), encoded by WP_005844781.1 or CUU_RS09140 or CUU_RS05690 or WP_005843157.1.
- GDP-4-dehydro-6-deoxy-alpha-D-mannose(2-) + H+ + NADPH -> GDP-L-fucose(2-) + NADP+ in the cytosol. GDP-L-Fucose Synthase (EC 1.1.1.271), encoded by CUU_RS05695 or CUU_RS09135.
- GDP + H+ + D-Mannose 1-phosphate -> GDP-alpha-D-mannose(2-) + phosphate in the cytosol. Mannose-1-Phosphate Guanylyltransferase (GDP) (EC 2.7.7.22), encoded by (CUU_RS05700 or CUU_RS09145) or (CUU_RS09145 or CUU_RS05700).
- H2O + mannotriose (beta-1,4) <-> D-Galactose + Melibiose in the cytosol. Alpha-galactosidase (EC 3.2.1.22), encoded by WP_005840938.1 or WP_032939001.1 or CUU_RS05310 or WP_005844080.1.
- L-Rhamnose <-> L-Rhamnulose in the cytosol. L-rhamnose isomerase (EC 5.3.1.14), encoded by (WP_005841030.1 or CUU_RS13630) or (WP_005841030.1 or CUU_RS13630).
- ATP + L-Rhamnulose -> ADP + H+ + L-Rhamnulose 1-phosphate in the cytosol. rhamnulokinase (EC 2.7.1.5), encoded by WP_005841033.1 or CUU_RS13625.
- L-Rhamnulose 1-phosphate <-> Dihydroxyacetone phosphate + (S)-lactaldehyde in the cytosol. Rhamnulose-1-phosphate aldolase (EC 4.1.2.19), encoded by CUU_RS13640 or WP_005841025.1.
- D-Fructose 1-phosphate <-> Dihydroxyacetone phosphate + D-Glyceraldehyde in the cytosol. D-Fructose 1-Phosphate D-Glyceraldehyde-3-Phosphate-Lyase (EC 4.1.2.13), encoded by CUU_RS18530.
- ATP + D-Glyceraldehyde -> ADP + Glyceraldehyde 3-phosphate + H+ in the cytosol. Triokinase (EC 2.7.1.28), encoded by CUU_RS02520 or CUU_RS05125 or WP_005845061.1 or CUU_RS11685 or CUU_RS11675.
- NAD+ + D-glucitol -> D-Fructose + H+ + NADH in the cytosol. D-Sorbitol Dehydrogenase (D-Fructose Producing) (EC 1.1.1.14, 1.1.1.15), encoded by CUU_RS08265 or WP_005843572.1.
- ATP + D-Fructose -> ADP + D-Fructose 6-phosphate + H+ in the cytosol. Hexokinase (D-Fructose:ATP) (EC 2.7.1.1, 2.7.1.4), no gene assigned.
- ATP + D-Fructose -> ADP + D-Fructose 1-phosphate + H+ in the cytosol. Ketohexokinase (EC 2.7.1.3), encoded by WP_005852264.1.
- D-glucose <-> D-Fructose in the cytosol. xylose isomerase (EC 5.3.1.5), encoded by (CUU_RS09175 or WP_005843150.1) or (CUU_RS16310 or WP_005839734.1).
- H2O + NAD+ + Salicylaldehyde <-> 2 H+ + NADH + Salicylic acid, o-Hydroxybenzoic acid in the cytosol. salicylaldehyde:NAD+ oxidoreductase, encoded by WP_005843608.1 or CUU_RS08185.

Genes: CUU_RS06040, WP_005848170.1, WP_005842351.1, CUU_RS18530, CUU_RS12005, CUU_RS12010, WP_050540958.1, CUU_RS08980, WP_005849650.1, CUU_RS17910, CUU_RS05695, CUU_RS09135, WP_005844781.1, CUU_RS09140, CUU_RS05690, WP_005843157.1, WP_005852264.1, CUU_RS04635, WP_005851496.1, WP_005845400.1, WP_005844777.1, CUU_RS05700, CUU_RS09145, WP_005842896.1, CUU_RS09900, WP_005840938.1, WP_032939001.1, CUU_RS05310, WP_005844080.1, CUU_RS09830, WP_005841030.1, CUU_RS13630, WP_005841033.1, CUU_RS13625, CUU_RS13640, WP_005841025.1, CUU_RS08265, WP_005843572.1, WP_005843608.1, CUU_RS08185, CUU_RS02520, CUU_RS05125, WP_005845061.1, CUU_RS11685, CUU_RS11675, CUU_RS09175, WP_005843150.1, CUU_RS16310, WP_005839734.1

Subsystem: Fructose and mannose metabolism